Organism: Allium sativum
Source: MapMan bin assignment (PLAZA 5.0)

Polynucleotide phosphorylase (6):
Asa4G03860 Asa4G04052 Asa4G04053 Asa4G05084 Asa5G01891 Asa6G00063

Exoribonuclease (2):
Asa3G04568, Asa3G04569

Endoribonuclease (1):
Asa8G01692

Endoribonuclease (7):
Asa1G04593, Asa1G04693, Asa2G00132, Asa2G03038, Asa6G02778, Asa7G01078, Asa7G01087

Exoribonuclease (1):
Asa8G00899

Endoribonuclease (2):
Asa5G03149, Asa7G05138

Endoribonuclease (1):
Asa8G01247

Endoribonuclease (1):
Asa3G03553

MapMan bin: RNA processing > organelle machinery > ribonuclease activities
Identifier: 16.11.1
Parent bin: RNA processing > organelle machinery
Child terms with annotated genes: RNA processing > organelle machinery > ribonuclease activities > polynucleotide phosphorylase (PNP) (6); RNA processing > organelle machinery > ribonuclease activities > exoribonuclease (RNase R) (2); RNA processing > organelle machinery > ribonuclease activities > endoribonuclease (RNase E) (1); RNA processing > organelle machinery > ribonuclease activities > endoribonuclease (CSP41) (7); RNA processing > organelle machinery > ribonuclease activities > exoribonuclease (ERIL) (1); RNA processing > organelle machinery > ribonuclease activities > endoribonuclease (MNU) (2); RNA processing > organelle machinery > ribonuclease activities > endoribonuclease (RNC3/4) (1); RNA processing > organelle machinery > ribonuclease activities > endoribonuclease (YbeY) (1)
